SPL9 targets
Arabis alpina, PlantRegMap

Transcription factor gene: AALP_AA4G211000
Method: promoter motif matches that lie in conserved elements or pass the FunTFBS conservation filter

Targets with a functional binding site (FunTFBS) (13):
AALP_AA6G071200, AALP_AA5G008000, AALP_AA8G178200, AALP_AA5G220600, AALP_AA7G015100, AALP_AA3G325800, AALP_AA2G240400, AALP_AA6G134900, AALP_AA8G178300, AALP_AA8G127700, AALP_AAs73682U000100, AALP_AA3G025900, AALP_AA3G357000

Targets with a motif in a conserved element (72):
AALP_AA2G126600 AALP_AA8G291400 AALP_AA1G005000 AALP_AA1G174300 AALP_AA8G062300 AALP_AA8G140600 AALP_AA8G492800 AALP_AA5G053100 AALP_AA6G165500 AALP_AA1G081500 AALP_AA4G199400 AALP_AA2G094400 AALP_AA1G111900 AALP_AA7G018100 AALP_AA4G174600 AALP_AA1G007700 AALP_AA7G024800 AALP_AA5G232800 AALP_AA3G326100 AALP_AAs42893U000400 AALP_AAs50902U000600 AALP_AA8G135700 AALP_AA1G063200 AALP_AA3G210500 AALP_AA6G046200
AALP_AA2G179200 AALP_AA7G269900 AALP_AA6G039900 AALP_AA5G292100 AALP_AA1G274000 AALP_AA6G309800 AALP_AA5G001700 AALP_AAs75054U000100 AALP_AA7G240600 AALP_AA7G018000 AALP_AA3G326700 AALP_AA2G109200 AALP_AA6G067900 AALP_AA2G036400 AALP_AA1G271700 AALP_AA2G117200 AALP_AA3G022300 AALP_AA6G268700 AALP_AA7G219200 AALP_AA1G210000 AALP_AA6G215900 AALP_AA8G460700 AALP_AA6G088400 AALP_AA2G035000 AALP_AA1G158600
AALP_AA7G079200 AALP_AA7G195300 AALP_AA2G095900 AALP_AA8G493800 AALP_AA4G170300 AALP_AA1G312000 AALP_AA5G292000 AALP_AA7G155100 AALP_AA3G141000 AALP_AA8G513900 AALP_AA3G067400 AALP_AA7G265900 AALP_AA5G211600 AALP_AA6G278300 AALP_AA5G106400 AALP_AA3G328600 AALP_AA8G493900 AALP_AA5G275700 AALP_AA8G075800 AALP_AA8G512200 AALP_AA3G347200 AALP_AA7G135700
